A KEGG organism pathway
Organism: Thermotoga petrophila RKU-10 (Prokaryotes > Bacteria > Thermotogota > Thermotoga)
The steps and any description are KEGG's general ones. This genome's genes are matched to them by orthology.

Reactions
- Ammonia => L-Glutamine. ATP + L-Glutamate + Ammonia <=> ADP + Orthophosphate + L-Glutamine (R00253, EC 6.3.1.2). Catalysed by glutamine synthetase: Tnap_1801.
- L-Glutamate <=> Ammonia. L-Glutamate + NAD+ + H2O <=> 2-Oxoglutarate + Ammonia + NADH + H+ (R00243, EC 1.4.1.3). Catalysed by glutamate dehydrogenase (NAD(P)+): Tnap_1745.
- L-Glutamate <=> Ammonia. L-Glutamate + NADP+ + H2O <=> 2-Oxoglutarate + Ammonia + NADPH + H+ (R00248, EC 1.4.1.13, 1.4.1.3). Catalysed by glutamate dehydrogenase (NAD(P)+): Tnap_1745; glutamate synthase (NADPH) small chain: Tnap_1166.
- L-Glutamine => L-Glutamate. 2 L-Glutamate + NADP+ <=> L-Glutamine + 2-Oxoglutarate + NADPH + H+ (R00114, EC 1.4.1.13). Catalysed by glutamate synthase (NADPH) small chain: Tnap_1166.
- Hydroxylamine => Ammonia. Ammonia + NAD+ + H2O <=> Hydroxylamine + NADH + H+ (R00143, EC 1.7.99.1). Catalysed by hydroxylamine reductase: Tnap_1597.

This pathway is Nitrogen metabolism - Thermotoga petrophila RKU-10.
KEGG pathway tnp00910
Class: Metabolism > Energy metabolism
